Membrane bioenergetics in Lactobacillus satsumensis DSM 16230 JCM 12392
Subsystem of EMBL GEMs Lactobacillus satsumensis DSM 16230 JCM 12392, a genome-scale metabolic model of Lactobacillus satsumensis DSM 16230 JCM 12392. It holds 3 reactions and 4 genes.
The model file names no subsystems; reactions are grouped by the subsystem or pathway that their identifiers have in BiGG, VMH, KEGG or MetaCyc, so a group may be only a fragment of its pathway.

1. FMN reductase  NADPH dependent (FMNRy)
   FMN + H+ + NADPH -> NADP+ + Flavin mononucleotide reduced  (cytosol)
   Genes: WP_056960972.1

2. Menaquinol oxidase  71 protons (CYTB_B2)
   2 H+ [cytosol] + 0.5 O2 [cytosol] + Menaquinol 7 [cytosol] -> H2O [cytosol] + 2 H+ [extracellular space] + Menaquinone 7 [cytosol]
   Genes: AB3Y88_RS06635 [WP_056959551_1] and WP_056959553.1

3. NADH dehydrogenase  Menaquinone 7  no proton (NADH4)
   H+ + NADH + Menaquinone 7 -> NAD+ + Menaquinol 7  (cytosol)
   Genes: AB3Y88_RS06665 [WP_056959564_1]